Longevity regulating pathway - multiple species - Acinonyx jubatus (cheetah)
KEGG pathway aju04213
Organism: Acinonyx jubatus (cheetah) (Eukaryotes > Animals > Mammals > Carnivora)
Projected from a reference pathway through KEGG orthologs, so not all of it need apply to this organism.
Class: Organismal Systems > Aging

Interactions and regulation (reference wiring, genes placed by orthology)
- INS activates INSR.
- INSR activates IRS1 group (IRS1, IRS2, IRS4, 106987435 [IRS3]).
- IRS1 group activates PIK3CA group (PIK3CA, PIK3CB, PIK3CD, PIK3R2, PIK3R3, PIK3R1).
- PIK3CA group activates Phosphatidylinositol-3,4,5-trisphosphate.
- Phosphatidylinositol-3,4,5-trisphosphate activates AKT3/AKT2/AKT1.
- AKT3/AKT2/AKT1 activates ADCY1 group (ADCY1, ADCY2, ADCY3, ADCY4, ADCY5, ADCY6, ADCY7, ADCY8, ADCY9).
- AKT3/AKT2/AKT1 inhibits FOXO1/FOXO3 by phosphorylation.
- AKT3/AKT2/AKT1 activates MTOR/RPTOR/AKT1S1 by phosphorylation.
- AKT3/AKT2/AKT1 indirectly activates PRKAA1 group (PRKAA1, PRKAA2, PRKAB1, PRKAB2, PRKAG1, PRKAG2, PRKAG3).
- ADCY1 group activates 3',5'-Cyclic AMP.
- 3',5'-Cyclic AMP activates PRKACB/PRKACA.
- PRKACB/PRKACA inhibits FOXO1/FOXO3 by phosphorylation.
- FOXO1/FOXO3 induces expression of SOD2, CAT and ATG5.
- PRKAA1 group inhibits MTOR/RPTOR/AKT1S1.
- MTOR/RPTOR/AKT1S1 activates RPS6KB2/RPS6KB1 by phosphorylation.
- IGF1 activates IGF1R.
- IGF1R activates HRAS/KRAS/NRAS.
- HRAS/KRAS/NRAS activates PIK3CA group.
- INS/IGF1 activates IGF1R.
- IGF1R activates IRS1 and PIK3CA group.
- IRS1 activates PIK3CA group.
- AKT3/AKT2/AKT1 inhibits FOXO3 by phosphorylation.
- AKT3/AKT2/AKT1 activates MTOR/RPTOR by phosphorylation.
- FOXO3 induces expression of SOD2/SOD1 and HSPA8 group (HSPA8, CRYAB, 106969436 [HSPA1_6_8], 106977935 [HSPA1_6_8], 106983502 [HSPA1_6_8], 106983975 [HSPA1_6_8], 128315663 [HSPA1_6_8]).
- MTOR/RPTOR activates RPS6KB2/RPS6KB1 by phosphorylation.
- MTOR/RPTOR inhibits EIF4EBP2.
- EIF4EBP2 induces expression of SOD2/SOD1 and HSPA8 group.
- SIRT1 activates FOXO1/FOXO3.
- PRKAA1 group inhibits MTOR/RPTOR.
- HDAC2/HDAC1 indirectly inhibits SIRT1.
- INSR activates IRS1 and PIK3CA/PIK3CB/PIK3CD.
- IRS1 activates PIK3CA/PIK3CB/PIK3CD.
- PIK3CA/PIK3CB/PIK3CD activates Phosphatidylinositol-3,4,5-trisphosphate.
- RPS6KB2/RPS6KB1 inhibits FOXA2.
- FOXA2 induces expression of SOD2 and CAT.
- FOXO3 induces expression of SOD2 and CAT.
- SIRT1 activates FOXO3.

Genes
- PIK3CA (106973880): phosphatidylinositol 4,5-bisphosphate 3-kinase catalytic subunit alpha isoform [K00922; EC 2.7.1.153]
- PIK3CB (106984265): phosphatidylinositol 4,5-bisphosphate 3-kinase catalytic subunit beta isoform isoform X1 [K00922; EC 2.7.1.153]
- PIK3CD (106984896): phosphatidylinositol 4,5-bisphosphate 3-kinase catalytic subunit delta isoform isoform X1 [K00922; EC 2.7.1.153]
- PIK3R2 (106969150): phosphatidylinositol 3-kinase regulatory subunit beta [K02649]
- PIK3R3 (106973297): LOW QUALITY PROTEIN: phosphatidylinositol 3-kinase regulatory subunit gamma [K02649]
- PIK3R1 (106976917): phosphatidylinositol 3-kinase regulatory subunit alpha isoform X2 [K02649]
- HRAS (106987957): GTPase HRas isoform X1 [K02833]
- 106969436: LOW QUALITY PROTEIN: heat shock cognate 71 kDa protein-like [K03283]
- HSPA8 (106976665): heat shock cognate 71 kDa protein [K03283]
- 106977935: LOW QUALITY PROTEIN: heat shock cognate 71 kDa protein-like [K03283]
- 106983502: heat shock 70 kDa protein 1 [K03283]
- 106983975: heat shock 70 kDa protein 1-like [K03283]
- 128315663: heat shock 70 kDa protein 1 [K03283]
- CLPB (106970943): ATP-dependent Clp protease ATP-binding subunit ClpB [K03695]
- CAT (106976931): catalase [K03781; EC 1.11.1.6]
- PRKACB (106973352): cAMP-dependent protein kinase catalytic subunit beta isoform X1 [K04345; EC 2.7.11.11]
- PRKACA (106985791): cAMP-dependent protein kinase catalytic subunit alpha isoform X1 [K04345; EC 2.7.11.11]
- AKT3 (106975558): RAC-gamma serine/threonine-protein kinase isoform X2 [K04456; EC 2.7.11.1]
- AKT2 (106979622): RAC-beta serine/threonine-protein kinase isoform X1 [K04456; EC 2.7.11.1]
- AKT1 (106985046): RAC-alpha serine/threonine-protein kinase [K04456; EC 2.7.11.1]
- INS (113595531): insulin [K04526]
- INSR (106979040): insulin receptor isoform X1 [K04527; EC 2.7.10.1]
- SOD2 (106965977): superoxide dismutase [Mn], mitochondrial [K04564; EC 1.15.1.1]
- SOD1 (113594397): superoxide dismutase [Cu-Zn] [K04565; EC 1.15.1.1]
- RPS6KB2 (106971103): ribosomal protein S6 kinase beta-2 [K04688; EC 2.7.11.1]
- RPS6KB1 (106972702): ribosomal protein S6 kinase beta-1 isoform X2 [K04688; EC 2.7.11.1]
- IGF1R (106975144): insulin-like growth factor 1 receptor isoform X1 [K05087; EC 2.7.10.1]
- IGF1 (106971906): insulin-like growth factor 1 [K05459]
- HDAC2 (106968918): histone deacetylase 2 isoform X1 [K06067; EC 3.5.1.98]
- HDAC1 (106982428): histone deacetylase 1 isoform X1 [K06067; EC 3.5.1.98]
- IRS2 (113601123): insulin receptor substrate 2 [K07187]
- PRKAA1 (106970910): 5'-AMP-activated protein kinase catalytic subunit alpha-1 isoform X3 [K07198; EC 2.7.11.31]
- PRKAA2 (106974988): 5'-AMP-activated protein kinase catalytic subunit alpha-2 isoform X1 [K07198; EC 2.7.11.31]
- PRKAB1 (106971697): 5'-AMP-activated protein kinase, regulatory beta subunit [K07199]
- PRKAB2 (106985832): 5'-AMP-activated protein kinase, regulatory beta subunit [K07199]
- PRKAG1 (106969288): 5'-AMP-activated protein kinase, regulatory gamma subunit [K07200]
- PRKAG2 (106969553): 5'-AMP-activated protein kinase, regulatory gamma subunit [K07200]
- PRKAG3 (106970101): 5'-AMP-activated protein kinase, regulatory gamma subunit [K07200]
- FOXO1 (106972644): forkhead box protein O1 [K07201]
- MTOR (106984907): serine/threonine-protein kinase mTOR isoform X2 [K07203; EC 2.7.11.1]
- RPTOR (106981870): regulatory-associated protein of mTOR isoform X1 [K07204]
- KRAS (106968778): GTPase KRas isoform X1 [K07827]
- NRAS (106969596): GTPase NRas [K07828]
- FOXA2 (113602450): forkhead box protein A2, hepatocyte nuclear factor 3-beta [K08035]
- ADCY1 (106968223): adenylate cyclase type 1 [K08041; EC 4.6.1.1]
- ADCY2 (106971248): adenylate cyclase type 2 isoform X1 [K08042; EC 4.6.1.1]
- ADCY3 (106989109): adenylate cyclase type 3 isoform X1 [K08043; EC 4.6.1.1]
- ADCY4 (106987869): adenylate cyclase type 4 isoform X5 [K08044; EC 4.6.1.1]
- ADCY5 (106984082): adenylate cyclase type 5 isoform X1 [K08045; EC 4.6.1.1]
- ADCY6 (106969297): adenylate cyclase type 6 isoform X1 [K08046; EC 4.6.1.1]
- ADCY7 (106985835): adenylate cyclase type 7 isoform X4 [K08047; EC 4.6.1.1]
- ADCY8 (106976879): adenylate cyclase type 8 isoform X1 [K08048; EC 4.6.1.1]
- ADCY9 (106978803): adenylate cyclase type 9 [K08049; EC 4.6.1.1]
- ATG5 (106978885): autophagy protein 5 isoform X1 [K08339]
- FOXO3 (106986643): forkhead box protein O3 isoform X1 [K09408]
- CRYAB (106984133): alpha-crystallin B chain [K09542]
- SIRT1 (106967135): NAD-dependent protein deacetylase sirtuin-1 isoform X4 [K11411; EC 2.3.1.286]
- IRS1 (106972296): insulin receptor substrate 1 [K16172]
- AKT1S1 (106983118): proline-rich AKT1 substrate 1 isoform X1 [K16184]
- 106987435: insulin receptor substrate 3 [K17445]
- IRS4 (106973150): insulin receptor substrate 4 [K17446]
- EIF4EBP2 (106967196): eukaryotic translation initiation factor 4E binding protein 2 [K18644]
